Organism: Elizabethkingia anophelis NUHP1, genome GCF_000495935.2 (Bacteroidota); 4 of 12 orthologous groups of one pathway present.

- RlmH, 23S rRNA pseudoU1915 N3-methylase RlmH (COG1576; EC 2.1.1.177): BD94_RS10710 (WP_009093184.1, 157 aa)
  pseudouridine(1915) in 23S rRNA + S-adenosyl-L-methionine = N(3)-methylpseudouridine(1915) in 23S rRNA + S-adenosyl-L-homocysteine + H(+)
- RlmL, 23S rRNA G2445 N2-methylase RlmL (COG0116; EC 2.1.1.173): BD94_RS13505 (WP_024565893.1, 387 aa)
  guanosine(2445) in 23S rRNA + S-adenosyl-L-methionine = N(2)-methylguanosine(2445) in 23S rRNA + S-adenosyl-L-homocysteine + H(+)
- RlmN, 23S rRNA A2503 and tRNA A37 adenine C2-methylase RlmN (COG0820; EC 2.1.1.192): BD94_RS11935 (WP_009088105.1, 347 aa)
  (1) adenosine(2503) in 23S rRNA + 2 reduced [2Fe-2S]-[ferredoxin] + 2 S-adenosyl-L-methionine = 2-methyladenosine(2503) in 23S rRNA + 5'-deoxyadenosine + L-methionine + 2 oxidized [2Fe-2S]-[ferredoxin] + S-adenosyl-L-homocysteine. (2) adenosine(37) in tRNA + 2 reduced [2Fe-2S]-[ferredoxin] + 2 S-adenosyl-L-methionine = 2-methyladenosine(37) in tRNA + 5'-deoxyadenosine + L-methionine + 2 oxidized [2Fe-2S]-[ferredoxin] + S-adenosyl-L-homocysteine
- RluA, 23S rRNA- or tRNA-specific pseudouridine synthase RluA (COG0564; EC 5.4.99.28;EC 5.4.99.29): BD94_RS16660 (WP_024566010.1, 353 aa), BD94_RS19060 (WP_024563961.1, 226 aa)
  uridine(32) in tRNA = pseudouridine(32) in tRNA; uridine(746) in 23S rRNA = pseudouridine(746) in 23S rRNA
Not found in this genome: RlmE (COG0293), RlmF (COG3129), RlmJ (COG2961), RlmK (COG1092), RlmM (COG2933), RlhA (COG0826), MrnC (COG1939), YhaM (COG3481)

Pathway or system: 23S rRNA modification.
